Organism: Aureliella helgolandensis Q31a, genome GCF_007752135.1 (Planctomycetota); 1 of 17 orthologous groups of one pathway present.

- Ycf3, Photosystem I assembly protein Ycf3, contains TPR repeats (COG5713): Q31a_RS16920 (WP_145080341.1, 526 aa)
Not found in this genome: PsaA (COG5701), PsaB (COG5702), PsaC (COG5703), PsaD (COG5704), PsaE (COG5705), PsaF (COG5706), PsaI (COG5707), PsaJ (COG5708), PsaK (COG5709), PsaL (COG5710), PsaM (COG5711), Ycf4 (COG5712), Ycf37 (COG5714), Ycf33 (COG5715), LHCA5 (COG5743), PsaX (COG5745)

Pathway or system: Photosystem I.
